Molybdopterin biosynthesis in Frisingicoccus caecimuris

Class: Cofactor biosynthesis. Proteins placed by automatic annotation (unreviewed entries).

Member: molybdopterin molybdotransferase (EC 2.10.1.1). Genes: EV212_101367 (A0A4R2LLP3), EV212_106125 (A0A4R2LMA5), EV212_101366 (A0A4R2M0P2)
  adenylyl-molybdopterin + molybdate = Mo-molybdopterin + AMP + H(+) [RHEA:35047]
Member: GTP 3',8-cyclase (EC 4.1.99.22). Genes: moaA (EV212_101361, A0A4V2SE41)
  GTP + AH2 + S-adenosyl-L-methionine = (8S)-3',8-cyclo-7,8-dihydroguanosine 5'-triphosphate + 5'-deoxyadenosine + L-methionine + A + H(+) [RHEA:49576]
Member: cyclic pyranopterin monophosphate synthase (EC 4.6.1.17). Genes: moaC (EV212_10613, A0A4V6NPM6)
  (8S)-3',8-cyclo-7,8-dihydroguanosine 5'-triphosphate = cyclic pyranopterin phosphate + diphosphate [RHEA:49580]
Other members. Genes: EV212_106124 (A0A4R2LFL1)
